Cellulose degradation in Zopfia rhizophila CBS 207.26

Class: Glycan metabolism. Proteins placed by automatic annotation (unreviewed entries).

Other members. Genes: K469DRAFT_583933 (A0A6A6DXZ1), K469DRAFT_635264 (A0A6A6DY60), K469DRAFT_738973 (A0A6A6E3K7), K469DRAFT_108710 (A0A6A6E7C2)
